L-proline degradation into L-glutamate in Paenirhodobacter hankyongi

Class: Amino-acid degradation. Proteins placed by automatic annotation (unreviewed entries).

Sub-pathway: L-glutamate from L-proline
Step 2 of 2: L-glutamate gamma-semialdehyde dehydrogenase (EC 1.2.1.88); proline dehydrogenase (EC 1.5.5.2). Genes: putA (DYS74_14165, A0A421BKT2)
  L-glutamate 5-semialdehyde + NAD(+) + H2O = L-glutamate + NADH + 2 H(+) [RHEA:30235]
  L-proline + a quinone = (S)-1-pyrroline-5-carboxylate + a quinol + H(+) [RHEA:23784]
